5-phospho-alpha-D-ribose 1-diphosphate biosynthesis in Microvirga brassicacearum

Class: Metabolic intermediate biosynthesis. Proteins placed by automatic annotation (unreviewed entries).

Sub-pathway: 5-phospho-alpha-D-ribose 1-diphosphate from D-ribose 5-phosphate (route I)
Step 1 of 1: ribose-phosphate diphosphokinase (EC 2.7.6.1). Genes: prs (FEZ63_24700, A0A5N3P393)
  D-ribose 5-phosphate + ATP = 5-phospho-alpha-D-ribose 1-diphosphate + AMP + H(+) [RHEA:15609]

Not placed at a step:
Member: phosphopentomutase (EC 5.4.2.7). Genes: deoB (FEZ63_09880, A0A5N3PD59)
  2-deoxy-alpha-D-ribose 1-phosphate = 2-deoxy-D-ribose 5-phosphate [RHEA:27658]
  alpha-D-ribose 1-phosphate = D-ribose 5-phosphate [RHEA:18793]
